Hes3
Organism: Mus musculus (translated from human by orthology)
Evidence: text mining, prediction, high-throughput screens or automatic expansion of pathway diagrams; not curated as such by hand
Identifier: A0A1W2P7Y8

Text-mined or predicted regulation:
1. Cebpa (CCAAT/enhancer-binding protein alpha) regulates transcription of Hes3 [PAZAR, DoRothEA confidence D; PMID 20219941]
2. Ctcf (Transcriptional repressor CTCF) regulates transcription of Hes3 [PAZAR, DoRothEA confidence D; PMID 21795385]
3. Ets1 (Protein C-ets-1) regulates transcription of Hes3 [PAZAR, DoRothEA confidence D; PMID 20019798]
4. Hey1 induces transcription of Hes3 [ExTRI; PMID 17611704]
5. Rbpj (Recombining binding protein suppressor of hairless) induces transcription of Hes3 [ExTRI; PMID 17611704]
6. Transcription factors without a cited paper, each regulates transcription of Hes3: Egr1 [PAZAR, ReMap, DoRothEA confidence B]; Foxp1, Prdm14, Stat1 [PAZAR, DoRothEA confidence D]